Base excision repair - Sphingomonas taxi
KEGG pathway stax03410
Organism: Sphingomonas taxi (Prokaryotes > Bacteria > Alphaproteobacteria > Sphingomonas)
Derived from the reference map by orthology, which does not show that the pathway is active here.
Class: Genetic Information Processing > Replication and repair

[Genes]
  MC45_11155: endonuclease III [K10773; EC 3.2.2.-, 4.2.99.18]
  MC45_14845: uracil-DNA glycosylase [K03648; EC 3.2.2.27]
  MC45_15195: adenine glycosylase [K03575; EC 3.2.2.31]
  MC45_09895: 3-methyladenine DNA glycosylase [K03652; EC 3.2.2.21]
  MC45_01795: formamidopyrimidine-DNA glycosylase [K10563; EC 3.2.2.23, 4.2.99.18]
  MC45_03430: DNA glycosylase [K01247; EC 3.2.2.21]
  MC45_12760: uracil-DNA glycosylase [K21929; EC 3.2.2.27]
  MC45_15155: DNA polymerase [K21929; EC 3.2.2.27]
  MC45_00775: uracil-DNA glycosylase [K21929; EC 3.2.2.27]
  MC45_14485: exodeoxyribonuclease III [K01142; EC 3.1.11.2]
  MC45_05880: exodeoxyribonuclease III [K01142; EC 3.1.11.2]
  MC45_13670: DNA polymerase [K02335; EC 2.7.7.7]
  MC45_06520: recombinase RecJ [K07462; EC 3.1.-.-]
  MC45_03225: NAD-dependent DNA ligase LigA [K01972; EC 6.5.1.2]
